Organism: Lotus japonicus
Source: MapMan bin assignment (MapMan store resource 543)

Genes assigned to this bin (1):
- lotjagi1g1v0596800

MapMan bin: RNA biosynthesis > RNA polymerase II-dependent transcription > transcription elongation > ELONGATOR transcription elongation complex > component ELP6
Identifier: 15.3.5.2.6
Parent bin: RNA biosynthesis > RNA polymerase II-dependent transcription > transcription elongation > ELONGATOR transcription elongation complex
